7,8-dihydroneopterin triphosphate biosynthesis in Candidatus Competibacter denitrificans Run_A_D11

Class: Cofactor biosynthesis. Proteins placed by automatic annotation (unreviewed entries).

Sub-pathway: 7,8-dihydroneopterin triphosphate from GTP
Step 1 of 1: GTP cyclohydrolase I (EC 3.5.4.16). Genes: folE (BN873_980106, W6MD02)
  GTP + H2O = 7,8-dihydroneopterin 3'-triphosphate + formate + H(+) [RHEA:17473]
